One subsystem of EMBL GEMs Chryseobacterium angstadtii KM, a genome-scale metabolic model of Chryseobacterium angstadtii KM: 5 reactions and 4 genes.
The model file names no subsystems; reactions are grouped by the subsystem or pathway that their identifiers have in BiGG, VMH, KEGG or MetaCyc, so a group may be only a fragment of its pathway.

- 3-(4-Hydroxyphenyl)pyruvate + O2 => CO2 + Homogentisate in the cytosol. 4 Hydroxyphenylpyruvateoxygen oxidoreductase (EC 1.13.11.27), encoded by WP_048508865.1.
- O2 + Homogentisate => H+ + 4 Maleylacetoacetate in the cytosol. Homogentisateoxygen 1 2 oxidoreductase  decyclizing (EC 1.13.11.5), encoded by WP_048508862.1.
- 4 Maleylacetoacetate => 4 Fumarylacetoacetate in the cytosol. Maleylacetoacetate isomerase (EC 5.2.1.2), no gene assigned.
- H2O + 4 Fumarylacetoacetate => Acetoacetate + Fumarate + H+ in the cytosol. Fumarylacetoacetase (EC 3.7.1.2), encoded by WP_048508867.1.
- 2-Hydroxyhepta-2-4-dienedioate <=> 2-Oxohept-3-ene-1,7-dioate in the cytosol. 2-hydroxyhepta-2,4-diene-1,7-dioate isomerase, encoded by WP_048505987.1.

Subsystem: Tyrosine metabolism